L-arabinose degradation via L-ribulose in Herpetosiphon aurantiacus DSM 785

Class: Carbohydrate degradation. Proteins placed by automatic annotation (unreviewed entries).

Sub-pathway: D-xylulose 5-phosphate from L-arabinose (bacterial route)
Step 2 of 3: ribulokinase (EC 2.7.1.16). Genes: araB (Haur_3662, A9B687)
  L-ribulose + ATP = L-ribulose 5-phosphate + ADP + H(+) [RHEA:22072]
  D-ribulose + ATP = D-ribulose 5-phosphate + ADP + H(+) [RHEA:17601]
